# Ribosome - Sinomicrobium kalidii
KEGG pathway sinh03010
Organism: Sinomicrobium kalidii (Prokaryotes > Bacteria > Bacteroidota > Sinomicrobium)
Derived from the reference map by orthology, which does not show that the pathway is active here.
Only part of this genome's gene assignments is listed here.
Class: Genetic Information Processing > Translation

## Genes
rplA (LS482_04145): large subunit ribosomal protein L1 [K02863]
rplJ (LS482_04140): large subunit ribosomal protein L10 [K02864]
rplK (LS482_04150): large subunit ribosomal protein L11 [K02867]
rplN (LS482_12740): large subunit ribosomal protein L14 [K02874]
rplO (LS482_12785): large subunit ribosomal protein L15 [K02876]
rplP (LS482_12725): large subunit ribosomal protein L16 [K02878]
rplQ (LS482_12825): large subunit ribosomal protein L17 [K02879]
rplR (LS482_12770): large subunit ribosomal protein L18 [K02881]
rplT (LS482_15410): large subunit ribosomal protein L20 [K02887]
rplU (LS482_10085): large subunit ribosomal protein L21 [K02888]
rplV (LS482_12715): large subunit ribosomal protein L22 [K02890]
rplW (LS482_12700): large subunit ribosomal protein L23 [K02892]
rplX (LS482_12745): large subunit ribosomal protein L24 [K02895]
LS482_10620: 50S ribosomal protein L25/general stress protein Ctc [K02897]
rpmA (LS482_10080): large subunit ribosomal protein L27 [K02899]
rpmB (LS482_15480): large subunit ribosomal protein L28 [K02902]
rpmC (LS482_12730): large subunit ribosomal protein L29 [K02904]
rplC (LS482_12690): large subunit ribosomal protein L3 [K02906]
rpmD (LS482_12780): large subunit ribosomal protein L30 [K02907]
rpmF (LS482_10360): large subunit ribosomal protein L32 [K02911]
rpmG (LS482_15485): large subunit ribosomal protein L33 [K02913]
rpmH (LS482_18060): large subunit ribosomal protein L34 [K02914]
rpmI (LS482_15415): large subunit ribosomal protein L35 [K02916]
ykgO (LS482_12800): large subunit ribosomal protein L36 [K02919]
rplD (LS482_12695): large subunit ribosomal protein L4 [K02926]
rplE (LS482_12750): large subunit ribosomal protein L5 [K02931]
rplL (LS482_04135): large subunit ribosomal protein L7/L12 [K02935]
rplI (LS482_00310): large subunit ribosomal protein L9 [K02939]
rpsA (LS482_18250): small subunit ribosomal protein S1 [K02945]
rpsK (LS482_12810): small subunit ribosomal protein S11 [K02948]
rpsL (LS482_12670): small subunit ribosomal protein S12 [K02950]
rpsM (LS482_12805): small subunit ribosomal protein S13 [K02952]
rpsN (LS482_12755): small subunit ribosomal protein S14 [K02954]
rpsO (LS482_03110): small subunit ribosomal protein S15 [K02956]
LS482_10890: 30S ribosomal protein S16 [K02959]
rpsQ (LS482_12735): small subunit ribosomal protein S17 [K02961]
rpsR (LS482_00315): small subunit ribosomal protein S18 [K02963]
rpsS (LS482_12710): small subunit ribosomal protein S19 [K02965]
rpsB (LS482_06690): small subunit ribosomal protein S2 [K02967]
rpsU (LS482_04200): small subunit ribosomal protein S21 [K02970]
rpsC (LS482_12720): small subunit ribosomal protein S3 [K02982]
rpsD (LS482_12815): small subunit ribosomal protein S4 [K02986]
rpsE (LS482_12775): small subunit ribosomal protein S5 [K02988]
rpsF (LS482_00320): small subunit ribosomal protein S6 [K02990]
rpsG (LS482_12675): small subunit ribosomal protein S7 [K02992]
rpsH (LS482_12760): small subunit ribosomal protein S8 [K02994]
rpsI (LS482_06685): small subunit ribosomal protein S9 [K02996]
